A KEGG organism pathway
Organism: Eucalyptus grandis (rose gum) (Eukaryotes > Plants > Eudicots > Myrtle family)
Derived from the reference map by orthology, which does not show that the pathway is active here.

[Reactions]
Phosphatidylcholine <=> Arachidonate. Phosphatidylcholine + H2O <=> 1-Acyl-sn-glycero-3-phosphocholine + Arachidonate (R01317, EC 3.1.1.4). Catalysed by secretory phospholipase A2: 104436234, 104429951; TAG lipase / steryl ester hydrolase / phospholipase A2 / LPA acyltransferase: 104444463, 104425341, 120290870.
Prostaglandin H2 <=> Prostaglandin E2 (R02265, EC 5.3.99.3). Catalysed by microsomal prostaglandin-E synthase 2: 104456644, 120294694, 120294826.
Prostaglandin E2 => Prostaglandin F2alpha. Prostaglandin F2alpha + NADP+ <=> Prostaglandin E2 + NADPH + H+ (R02581, EC 1.1.1.184, 1.1.1.189). Catalysed by carbonyl reductase 1: 104416142, 104427637.
Leukotriene A4 => Leukotriene B4. Leukotriene A4 + H2O <=> Leukotriene B4 (R03057, EC 3.3.2.6). Catalysed by leukotriene-A4 hydrolase: 104421822, 104421823.
Leukotriene C4 => Leukotriene D4. Leukotriene C4 + H2O <=> Leukotriene D4 + L-Glutamate (R09875, EC 3.4.19.14). Catalysed by gamma-glutamyltranspeptidase / glutathione hydrolase / leukotriene-C4 hydrolase: 104429119.

[Compounds on the reference map, across all species]
Phosphatidylcholine; Arachidonate; Prostaglandin H2; Prostaglandin E2; Prostaglandin F2alpha; Prostaglandin D2; Leukotriene A4; Prostaglandin I2; Leukotriene B4; Leukotriene C4; Thromboxane A2; 20-Hydroxyleukotriene E4; 15-OxoETE; (5Z)-11alpha-Hydroxy-9,15-dioxoprostanoate; (5Z,13E)-11alpha-Hydroxy-9,15-dioxoprost-5,13-dienoate; (15S)-15-Hydroxy-5,8,11-cis-13-trans-eicosatetraenoate; (5Z,13E)-9alpha-Hydroxy-11,15-dioxoprosta-5,13-dienoate; 5(S)-HETE; 8(R)-HPETE; (5Z,13E)-6,9alpha-Epoxy-11alpha-hydroxy-15-oxoprosta-5,13-dienoate; 20-OH-Leukotriene B4; 5(S)-HPETE; 12-Keto-leukotriene B4; 20-COOH-Leukotriene B4; Leukotriene D4; Leukotriene E4; Prostaglandin A2; Prostaglandin B2; Prostaglandin C2; Prostaglandin G2; Prostaglandin J2; Delta-12-Prostaglandin J2; 11-epi-Prostaglandin F2alpha; 15-Keto-prostaglandin F2alpha; 6-Keto-prostaglandin F1alpha; 6-Keto-prostaglandin E1; Thromboxane B2; 11-Dehydro-thromboxane B2; 12(S)-HPETE; 15(S)-HPETE; Lipoxin A4; Lipoxin B4; Leukotriene F4; 9,11,15-Trihydroxy-prosta-5,13-dien-1-oic acid; 15-Deoxy-Delta12,14-PGJ2; 5-OxoETE; 20-HETE; 19(S)-HETE; 5,6-EET; 8,9-EET; 11,12-EET; 14,15-EET; 5,6-DHET; 8,9-DHET; 11,12-DHET; 14,15-DHET; 8(S)-HETE; 12(S)-HETE; 16(R)-HETE; 9(S)-HETE; 11(R)-HETE; 15H-11,12-EETA; 11,12,15-THETA; 2,3-Dinor-8-iso prostaglandin F2alpha; 2,3-Dinor-8-iso prostaglandin F1alpha; 12-OxoETE; Hepoxilin A3; Trioxilin A3; Hepoxilin B3; Trioxilin B3; 12(R)-HPETE; 11H-14,15-EETA; 11,14,15-THETA; 5,6-Epoxytetraene; 11(R)-HPETE; 9(S)-HPETE; 12(R)-HETE; 8(S)-HPETE; 8(R)-HETE

This pathway is Arachidonic acid metabolism - Eucalyptus grandis (rose gum).
KEGG pathway egr00590
Class: Metabolism > Lipid metabolism

[Related pathways]
Linoleic acid metabolism
